# Arginine biosynthesis - Ornithinimicrobium ciconiae
KEGG pathway orz00220
Organism: Ornithinimicrobium ciconiae (Prokaryotes > Bacteria > Actinomycetota > Ornithinimicrobium)
Projected from a reference pathway through KEGG orthologs, so not all of it need apply to this organism.
Class: Metabolism > Amino acid metabolism

Arginine biosynthesis, ornithine => arginine (module M00844, complete in this genome):
Step 1: Carbamoyl phosphate + L-Ornithine => L-Citrulline. Carbamoyl phosphate + L-Ornithine <=> Orthophosphate + L-Citrulline (R01398, EC 2.1.3.3). Catalysed by ornithine carbamoyltransferase: FNH13_16830.
Step 2: L-Citrulline + L-Aspartate => N-(L-Arginino)succinate. ATP + L-Citrulline + L-Aspartate <=> AMP + Diphosphate + N-(L-Arginino)succinate (R01954, EC 6.3.4.5). Catalysed by argininosuccinate synthase: argG (FNH13_03465).
Step 3: N-(L-Arginino)succinate => L-Arginine + Fumarate. N-(L-Arginino)succinate <=> Fumarate + L-Arginine (R01086, EC 4.3.2.1). Catalysed by argininosuccinate lyase: argH (FNH13_11940).

Ornithine-ammonia cycle (module M00978, partly present):
Step 1: Ammonia => L-Glutamine. ATP + L-Glutamate + Ammonia <=> ADP + Orthophosphate + L-Glutamine (R00253, EC 6.3.1.2). Catalysed by glutamine synthetase: FNH13_14755, FNH13_12020, glnA (FNH13_08380).
Step 2: L-Glutamine => Carbamoyl phosphate. 2 ATP + L-Glutamine + HCO3- + H2O <=> 2 ADP + Orthophosphate + L-Glutamate + Carbamoyl phosphate (R00575, EC 6.3.5.5). Catalysed by carbamoyl-phosphate synthase large subunit: carB (FNH13_11635); carbamoyl-phosphate synthase small subunit: carA (FNH13_11640).
Step 3: Carbamoyl phosphate => L-Citrulline. Reaction R01398 (FNH13_16830), as in step 1 of module M00844.
Step 4: L-Citrulline => N-(L-Arginino)succinate. Reaction R01954 (argG), as in step 2 of module M00844.
Step 5: N-(L-Arginino)succinate => L-Arginine. Reaction R01086 (argH), as in step 3 of module M00844.
Step 6: L-Arginine => CO2 + Ammonia. Reaction R13308. No gene is listed for this step.

Further reactions:
- L-Glutamate <=> Ammonia. L-Glutamate + NAD+ + H2O <=> 2-Oxoglutarate + Ammonia + NADH + H+ (R00243, EC 1.4.1.2). Catalysed by glutamate dehydrogenase: FNH13_13505.
- Ammonia <=> Carbamoyl phosphate. ATP + Ammonia + HCO3- <=> ADP + Carbamoyl phosphate + H2O (R00150, EC 2.7.2.2). Catalysed by carbamate kinase: FNH13_00155.
- L-Glutamate <=> Ammonia. L-Glutamate + NADP+ + H2O <=> 2-Oxoglutarate + Ammonia + NADPH + H+ (R00248, EC 1.4.1.4). Catalysed by glutamate dehydrogenase (NADP+): FNH13_08830.
- L-Arginine <=> L-Citrulline. L-Arginine + H2O <=> L-Citrulline + Ammonia (R00552, EC 3.5.3.6). Catalysed by arginine deiminase: FNH13_03380, FNH13_14535.
- L-Glutamine => Ammonia. L-Glutamine + H2O <=> L-Glutamate + Ammonia (R00256, EC 3.5.1.2, 6.3.5.5). Catalysed by glutaminase: glsA (FNH13_10610); carbamoyl-phosphate synthase large subunit: carB; carbamoyl-phosphate synthase small subunit: carA.
- 2-Oxoglutarate => L-Glutamate. L-Alanine + 2-Oxoglutarate <=> Pyruvate + L-Glutamate (R00258, EC 2.6.1.2). Catalysed by alanine-synthesizing transaminase: FNH13_05855.
- 2-Oxoglutarate => L-Glutamate. L-Aspartate + 2-Oxoglutarate <=> Oxaloacetate + L-Glutamate (R00355, EC 2.6.1.1). Catalysed by aspartate aminotransferase: FNH13_07435, FNH13_04965.

Modules complete in this genome:
- Arginine biosynthesis, ornithine => arginine (M00844)
